Organism: Ipomoea triloba

Inferred computationally, by protein orthology, from the curated rice pathway; names of forms and residue numbers follow that pathway's proteins.

Steps:

Step 1. Cellulose synthase (UDP-forming)
Equation: UDP-Glc [cytosol] + (1,4-beta-D-glucan) [plant-type cell wall] → UDP [cytosol] + (1,4-beta-D-glucan) [plant-type cell wall]
Enzyme or catalyst: cellulose synthase [plasma membrane], cellulose synthase (UDP-forming) activity (EC 2.4.1.12)
Where:
  UDP-Glc = UDP-alpha-D-glucose(2-)
  cellulose synthase = any of Homologues of CESA1 - cellulose synthase A1 (LOC_OS05G08370.1), LOC116032760, LOC116017058, itb01g06160, Homologues of CESA9 - cellulose synthase A9 (LOC_OS09G25490.1), LOC116025305, Homologues of CESA8 - cellulose synthase A8 (LOC_OS07G10770.1), LOC116024657
  Homologues of CESA1 - cellulose synthase A1 (LOC_OS05G08370.1) = any of itb15g20090, LOC116004663, LOC116022108, LOC116000266
  Homologues of CESA9 - cellulose synthase A9 (LOC_OS09G25490.1) = any of LOC116012218, LOC116025358
  Homologues of CESA8 - cellulose synthase A8 (LOC_OS07G10770.1) = any of LOC115997142, LOC116017694

Members (13): LOC115997142, LOC116000266, LOC116004663, LOC116012218, LOC116017058, LOC116017694, LOC116022108, LOC116024657, LOC116025305, LOC116025358, LOC116032760, itb01g06160, itb15g20090

These steps make up the pathway: Cellulose biosynthesis
Plant Reactome R-ITR-1119314; GO: cellulose biosynthetic process (GO:0030244)

Parent pathway: Carbohydrate metabolism